Protoheme biosynthesis in Microstroma glucosiphilum

Class: Porphyrin-containing compound metabolism. Proteins placed by automatic annotation (unreviewed entries).

Other members. Genes: BCV69DRAFT_244107 (A0A316UFJ3)
